Eno1
Organism: Mus musculus (translated from human by orthology)
Identifier: P17182
Protein name: Alpha-enolase

Regulation collected from pathway and interaction resources:
1. Src (Proto-oncogene tyrosine-protein kinase Src) activates Eno1 [BEL-Large-Corpus, HINT, HPRD, PhosphoSite, SIGNOR, iPTMnet, phosphoELM; PMID 11078745, 15456896, 16609991, 17525734, 15592455, 15951569, 8578591, 96108162, 15212693, 24841372, 7629021]
2. Abl1 (Tyrosine-protein kinase ABL1) acts on Eno1 [SPIKE; PMID 20841568, 6330085]
3. Map3k7 (Mitogen-activated protein kinase kinase kinase 7) acts on Eno1 [PhosphoPoint, SPIKE; PMID 14743216, 17145710]
4. Ripk2 (Receptor-interacting serine/threonine-protein kinase 2) acts on Eno1 [PhosphoPoint, SPIKE; PMID 14743216, 17145710]
5. Apob (Apolipoprotein B-100) acts on Eno1 [ICELLNET, connectomeDB2020; PMID 29997113]
6. Casp1 (Caspase-1) inhibits Eno1 [SPIKE; PMID 17959595]
7. Myc (Myc proto-oncogene protein) activates Eno1 [SPIKE, Wang; PMID 17093053]
8. Ulk1 inhibits Eno1 [PhosphoSite, SIGNOR; PMID 27153534]
9. Ulk2 (Serine/threonine-protein kinase ULK2) inhibits Eno1 [SIGNOR; PMID 27153534]
10. Signalling regulators without a cited paper, each activates Eno1: Arnt, Fgr, Hif1a, Max, Prkci, Wee1 [Wang]; Grk5, Rps6ka4, Yes1 [PhosphoNetworks, Wang]
11. Myc (Myc proto-oncogene protein) induces transcription of Eno1 [DoRothEA-A, ENCODE-proximal, HOCOMOCO, HTRI, HTRIdb, JASPAR, RegNetwork, SIGNOR, TFactS, TRED, DoRothEA confidence A; PMID 10823814, 11085504, 12695333, 1451920411085504, 1451920411983916]
12. Hif1a (Hypoxia-inducible factor 1-alpha) induces transcription of Eno1 [ARACNe-GTEx, DoRothEA-A, GOA, HTRIdb, KEGG, PAZAR, RegNetwork, TFactS, TFe, TRED, TRRUST, DoRothEA confidence A; PMID 15459207, 19828020, 8955077]
13. Arnt (Aryl hydrocarbon receptor nuclear translocator) regulates transcription of Eno1 [HOCOMOCO, KEGG, PAZAR, DoRothEA confidence C; PMID 8089148, 8955077]
14. Epas1 (Endothelial PAS domain-containing protein 1) induces transcription of Eno1 [GEREDB, HOCOMOCO, PAZAR, DoRothEA confidence C; PMID 18423372, 20061373]
15. Ar (Androgen receptor) regulates transcription of Eno1 [HTRIdb; PMID 20610535]
16. Foxp3 (Forkhead box protein P3) regulates transcription of Eno1 [HTRIdb; PMID 20554955]
17. Smarca4 (SWI/SNF-related matrix-associated actin-dependent regulator of chromatin subfamily A member 4) regulates transcription of Eno1 [ENCODE-proximal, PAZAR; PMID 19505939]
18. Phosphorylation at Tyr44 by Src [BEL-Large-Corpus, HPRD, KEA, PhosphoSite, SIGNOR, phosphoELM; PMID 15592455, 15951569, 8578591, 96108162, 15212693, 24841372, 7629021]
19. Phosphorylation at Ser115 by Ulk1 [PhosphoSite, SIGNOR; PMID 27153534]; Ulk2 [SIGNOR; PMID 27153534]
20. Phosphorylation at Ser282 by Ulk1 [PhosphoSite, SIGNOR; PMID 27153534]; Ulk2 [SIGNOR; PMID 27153534]
21. Binding partners, no direction known: Agtpbp1 [HPRD, SPIKE; PMID 16713569]; Eno2 [HINT, IntAct; PMID 33961781, 35271311]; Plg [HPRD, SPIKE; PMID 11169399, 16713569]; Trappc2 [HINT, Lit-BM-17, SPIKE; PMID 11134351, 23414517, 16713569]; Trappc2b [HINT, Lit-BM-17, SPIKE; PMID 11134351, 23414517, 16713569]; Ywhaz [DOMINO, HINT, HPRD, IntAct, Lit-BM-17, SPIKE; PMID 15324660, 15161933, 23414517]